Histidine metabolism in Coprococcus eutactus ERR1022477
Subsystem of AGORA2 Coprococcus eutactus ERR1022477, a genome-scale metabolic model of Coprococcus eutactus ERR1022477, version 2.01. It holds 10 reactions and 10 genes.

- ATP + 5-Phospho-alpha-D-ribose 1-diphosphate → Diphosphate + 1-(5-Phosphoribosyl)-ATP in the cytosol. ATP phosphoribosyltransferase (EC 2.4.2.17), encoded by ERR1022477.contigs.RAST.CDS.2114 or (ERR1022477.contigs.RAST.CDS.2113 and unknown gene).
- H2O + 1-(5-Phosphoribosyl)-ATP → H+ + Diphosphate + 1-(5-Phosphoribosyl)-AMP in the cytosol. phosphoribosyl-ATP pyrophosphatase (EC 3.6.1.31), encoded by ERR1022477.contigs.RAST.CDS.2117 and ERR1022477.contigs.RAST.CDS.2117.
- H2O + 1-(5-Phosphoribosyl)-AMP → 1-(5-Phosphoribosyl)-5-[(5-phosphoribosylamino)methylideneamino]imidazole-4-carboxamide in the cytosol. phosphoribosyl-AMP cyclohydrolase (EC 3.5.4.19), encoded by ERR1022477.contigs.RAST.CDS.2117 and ERR1022477.contigs.RAST.CDS.2117.
- 1-(5-Phosphoribosyl)-5-[(5-phosphoribosylamino)methylideneamino]imidazole-4-carboxamide ⇌ 5-[(5-phospho-1-deoxyribulos-1-ylamino)methylideneamino]-1-(5-phosphoribosyl)imidazole-4-carboxamide in the cytosol. 1-(5-phosphoribosyl)-5-[(5-phosphoribosylamino)methylideneamino)imidazole-4-carboxamide isomerase (EC 5.3.1.16), encoded by ERR1022477.contigs.RAST.CDS.1314 or ERR1022477.contigs.RAST.CDS.2117.
- L-glutamine + 5-[(5-phospho-1-deoxyribulos-1-ylamino)methylideneamino]-1-(5-phosphoribosyl)imidazole-4-carboxamide → 5-Amino-1-(5-Phospho-D-ribosyl)imidazole-4-carboxamide + D-erythro-1-(Imidazol-4-yl)glycerol 3-phosphate + L-glutamate + H+ in the cytosol. Imidazole-glycerol-3-phosphate synthase (EC 2.4.2.-), encoded by ERR1022477.contigs.RAST.CDS.2031 and ERR1022477.contigs.RAST.CDS.2030.
- D-erythro-1-(Imidazol-4-yl)glycerol 3-phosphate → H2O + 3-(Imidazol-4-yl)-2-oxopropyl phosphate in the cytosol. imidazoleglycerol-phosphate dehydratase (EC 4.2.1.19), encoded by ERR1022477.contigs.RAST.CDS.2116.
- 2-Oxoglutarate + L-Histidinol phosphate ⇌ L-glutamate + 3-(Imidazol-4-yl)-2-oxopropyl phosphate in the cytosol. Histidinol-phosphate aminotransferase (EC 2.6.1.9), encoded by ERR1022477.contigs.RAST.CDS.2367 and unknown gene.
- H2O + L-Histidinol phosphate → L-Histidinol + phosphate in the cytosol. histidinol-phosphatase (EC 3.1.3.15), encoded by ERR1022477.contigs.RAST.CDS.2246.
- L-Histidinol + NAD+ ⇌ H+ + L-Histidinal + NADH in the cytosol. L-histidinol:NAD+ oxidoreductase, encoded by ERR1022477.contigs.RAST.CDS.2115.
- H2O + L-Histidinal + NAD+ → 2 H+ + L-histidine + NADH in the cytosol. L-histidinal:NAD+ oxidoreductase, encoded by ERR1022477.contigs.RAST.CDS.2115.

Genes: ERR1022477.contigs.RAST.CDS.2114, ERR1022477.contigs.RAST.CDS.2113, ERR1022477.contigs.RAST.CDS.2115, ERR1022477.contigs.RAST.CDS.2246, ERR1022477.contigs.RAST.CDS.2367, ERR1022477.contigs.RAST.CDS.2031, ERR1022477.contigs.RAST.CDS.2030, ERR1022477.contigs.RAST.CDS.2116, ERR1022477.contigs.RAST.CDS.2117, ERR1022477.contigs.RAST.CDS.1314